EMBL GEMs Thiothrix lacustris DSM 21227: Reactions with no subsystem
Organism: Thiothrix lacustris DSM 21227
17 reactions and 12 genes.

1. CYSS2, EC 2.5.1.47
   O-Acetyl-L-serine + Thiosulfate → Acetate + S-Sulfo-L-cysteine  (cytosol)
   Genes: WP_028488205.1

2. Ferredoxin : nadp reductase
   H+ + Nicotinamide adenine dinucleotide - reduced + 2 Nicotinamide adenine dinucleotide phosphate + Ferredoxin (reduced form 4:2) → Nicotinamide adenine dinucleotide + 2 Nicotinamide adenine dinucleotide phosphate - reduced + Ferredoxin (oxidized form 4:2)  (cytosol)
   Genes: WP_038140936.1

3. Glutaredoxin reductase, EC 1.8.4.2
   Glutaredoxin (oxidized) + 2 Reduced glutathione → Glutaredoxin (reduced) + Oxidized glutathione  (cytosol)
   Genes: WP_028488171.1 or WP_028489312.1

4. Glutathione peroxidase
   Oxidized glutathione + 2 H2O ⇌ 2 Reduced glutathione + Hydrogen peroxide  (extracellular space)
   Genes: WP_028487487.1

5. 3 hydroxyacyl CoA dehydrogenase  acetoacetyl CoA
   Acetoacetyl-CoA + H+ + Nicotinamide adenine dinucleotide - reduced ⇌ Nicotinamide adenine dinucleotide + S 3 Hydroxybutyryl CoA  (cytosol)
   Genes: WP_028487986.1 or WP_028489632.1

6. 3 hydroxyacyl CoA dehydratase  3 hydroxybutanoyl CoA
   S 3 Hydroxybutyryl CoA ⇌ Crotonoyl-CoA + H2O  (cytosol)

7. 3-ketoacyl-CoA thiolase, EC 2.3.1.9
   3-Oxohexanoyl-CoA + Coenzyme A → Acetyl-CoA + Butanoyl-CoA  (cytosol)
   Genes: WP_028489633.1

8. 3-ketoacyl-CoA thiolase, EC 2.3.1.9
   3-Oxooctanoyl-CoA + Coenzyme A → Acetyl-CoA + Hexanoyl-CoA (n-C6:0CoA)  (cytosol)
   Genes: WP_028489633.1

9. 3-ketoacyl-CoA thiolase, EC 2.3.1.9
   3-Oxodecanoyl-CoA + Coenzyme A → Acetyl-CoA + Octanoyl-CoA (n-C8:0CoA)  (cytosol)
   Genes: WP_028489633.1

10. 3-ketoacyl-CoA thiolase, EC 2.3.1.9
   3-Oxododecanoyl-CoA + Coenzyme A → Acetyl-CoA + Decanoyl-CoA (n-C10:0CoA)  (cytosol)
   Genes: WP_028489633.1

11. 3-ketoacyl-CoA thiolase, EC 2.3.1.9
   3-Oxotetradecanoyl-CoA + Coenzyme A → Acetyl-CoA + Dodecanoyl-CoA (n-C12:0CoA)  (cytosol)
   Genes: WP_028489633.1

12. 3-ketoacyl-CoA thiolase, EC 2.3.1.9
   3-Oxohexadecanoyl-CoA + Coenzyme A → Acetyl-CoA + Tetradecanoyl-CoA (n-C14:0CoA)  (cytosol)
   Genes: WP_028489633.1

13. OP4ENH3, EC 4.2.1.80
   H2O + 2-Oxopent-4-enoate → 4-Hydroxy-2-oxopentanoate  (cytosol)
   Genes: WP_028489490.1

14. HOPNTAL3, EC 4.1.3.39
   4-Hydroxy-2-oxopentanoate → Acetaldehyde + Pyruvate  (cytosol)
   Genes: WP_028489488.1

15. L-alanine dehydrogenase, EC 1.4.1.1
   H+ + Nicotinamide adenine dinucleotide - reduced + Ammonium + Pyruvate → L-Alanine + H2O + Nicotinamide adenine dinucleotide  (cytosol)
   Genes: WP_038140648.1

16. Biomass reaction
   0.000215957 10-Formyltetrahydrofolate + 0.497466 L-Alanine + 0.000215957 S-Adenosyl-L-methionine + 0.286451 L-Arginine + 0.233442 L-Asparagine + 0.233442 L-Aspartate + 52.4155 ATP + 0.00504062 Calcium + 0.00504062 Chloride + 0.000557809 Coenzyme A + 9.68419e-05 Co2+ + 0.129292 CTP + 0.000686609 Cu2+ + 0.0886878 L-Cysteine + 0.0253397 DATP + 0.0261638 DCTP + 0.0261638 DGTP + 0.0253397 DTTP + 0.000215957 Flavin adenine dinucleotide oxidized + 0.00650293 Fe2+ + 0.00756142 Fe3+ + 0.254849 L-Glutamine + 0.254849 L-Glutamate + 0.59329 Glycine + 0.208303 GTP + 47.0666 H2O + 0.0917461 L-Histidine + 0.281354 L-Isoleucine + 0.189029 Potassium + 0.436303 L-Leucine + 0.332324 L-Lysine + 0.148832 L-Methionine + 0.00840103 Magnesium + 0.000215957 5,10-Methylenetetrahydrofolate + 0.000669178 Mn2+ + 9.68419e-05 Menaquinol 8 + 0.00177318 Nicotinamide adenine dinucleotide + 0.000432883 Nicotinamide adenine dinucleotide phosphate + 0.179414 L-Phenylalanine + 0.214074 L-Proline + 0.000215957 Pyridoxal 5'-phosphate + 0.000215957 Riboflavin + 0.208977 L-Serine + 0.004201 Sulfate + 0.000215957 5,6,7,8-Tetrahydrofolate + 0.000215957 Thiamine diphosphate + 0.245675 L-Threonine + 0.0550478 L-Tryptophan + 0.133541 L-Tyrosine + 0.0968419 Undecaprenyl-diphospho-N-acetylmuramoyl-(N-acetylglucosamine)-L-ala-D-glu-meso-2,6-diaminopimeloyl-D-ala-D-ala + 0.139553 UTP + 0.409798 L-Valine + 0.000330231 Zinc → 52.2462 ADP + 52.2462 H+ + 52.242 Phosphate + 0.749462 Diphosphate  (cytosol)

17. Phosphoglycerate mutase, EC 5.4.2.12
   3-Phospho-D-glycerate ⇌ D-Glycerate 2-phosphate  (cytosol)
   Genes: WP_028488305.1